FRAT1
Organism: Homo sapiens
Evidence: text mining, prediction, high-throughput screens or automatic expansion of pathway diagrams; not curated as such by hand
Identifier: Q92837
Protein name: Proto-oncogene FRAT1

Text-mined or predicted regulation:
- Transcription factors without a cited paper, each regulates transcription of FRAT1: CEBPA [ARACNe-GTEx, PAZAR, DoRothEA confidence D]; CTCF, E2F1, E2F4, EGR1, ETS1, FOXP1, STAT1, TFAP2C, VDR [PAZAR, DoRothEA confidence D]; EP300, FOXA2, MAFF, MAFK [ENCODE-proximal]; FOXA1, ZNF263 [ENCODE-proximal, PAZAR, DoRothEA confidence D]; SREBF1, ZHX2 [ReMap, DoRothEA confidence D]